Photobacterium_phosphoreum_S22_bc18_testmultiplegenomes (TheMEMOLab/SalmonMicrobialGenomeAtlas_SMGA), a genome-scale metabolic model of Photobacterium phosphoreum: subsystems with one or two reactions

Aminobenzoate degradation
1. 4-Nitrophenyl phosphate phosphohydrolase
   4-nitrophenyl phosphate(2-) + H2O -> H+ + phosphate + 4-Hydroxynitrobenzene, p-Nitrophenol  (cytosol)
   Genes: Photobacterium_phosphoreum_S22_bc18__testmultiplegenomes.RAST.CDS.768

Phosphonate and phosphinate metabolism
1. 2 aminoethylphosphonate pyruvate transaminase
   (2-Aminoethyl)phosphonate + Pyruvate -> L-alanine + Phosphonoacetaldehyde  (cytosol)
   Genes: Photobacterium_phosphoreum_S22_bc18__testmultiplegenomes.RAST.CDS.368

Nucleotide sugar metabolism
1. Glucose-1-Phosphate Thymidylyltransferase, EC 2.7.7.24
   dTTP + D-Glucose 1-phosphate + H+ -> dTDP-glucose(2-) + Diphosphate  (cytosol)
   Genes: Photobacterium_phosphoreum_S22_bc18__testmultiplegenomes.RAST.CDS.1863
2. DTDPglucose 4, 6-Dehydratase, EC 4.2.1.46
   dTDP-glucose(2-) -> dTDP-4-dehydro-6-deoxy-alpha-D-glucose(2-) + H2O  (cytosol)
   Genes: Photobacterium_phosphoreum_S22_bc18__testmultiplegenomes.RAST.CDS.1855 or Photobacterium_phosphoreum_S22_bc18__testmultiplegenomes.RAST.CDS.1864 or Photobacterium_phosphoreum_S22_bc18__testmultiplegenomes.RAST.CDS.2437

Miscellaneous
1. Carboxylic Acid Dissociation
   CO2 + H2O <-> H+ + Bicarbonate  (cytosol)
   Genes: Photobacterium_phosphoreum_S22_bc18__testmultiplegenomes.RAST.CDS.2189 or Photobacterium_phosphoreum_S22_bc18__testmultiplegenomes.RAST.CDS.2802

Inorganic ion metabolism
1. Hg:NADP+ oxidoreductase
   Mercury + NADP+ <-> H+ + Hg2+ + NADPH  (cytosol)
   Genes: Photobacterium_phosphoreum_S22_bc18__testmultiplegenomes.RAST.CDS.1364

Biosynthesis of siderophore group nonribosomal peptides
1. isochorismatase, EC 3.3.2.1
   H2O + Isochorismate -> 2,3-Dihydro-2,3-dihydroxybenzoate + Pyruvate  (cytosol)
   Genes: Photobacterium_phosphoreum_S22_bc18__testmultiplegenomes.RAST.CDS.1386 or Photobacterium_phosphoreum_S22_bc18__testmultiplegenomes.RAST.CDS.1418

Squalene and cholesterol synthesis
1. Isopentenyl-Diphosphate D-Isomerase, EC 5.3.3.2
   Isopentenyl diphosphate <-> Dimethylallyl diphosphate  (cytosol)
   Genes: Photobacterium_phosphoreum_S22_bc18__testmultiplegenomes.RAST.CDS.3843 or Photobacterium_phosphoreum_S22_bc18__testmultiplegenomes.RAST.CDS.2980 or Photobacterium_phosphoreum_S22_bc18__testmultiplegenomes.RAST.CDS.3844 or Photobacterium_phosphoreum_S22_bc18__testmultiplegenomes.RAST.CDS.3845

Benzoate degradation
1. 3-oxoadipate enol-lactone hydrolase, EC 3.1.1.24
   5-Oxo-4,5-dihydrofuran-2-acetate + H2O -> 3-Oxoadipate + H+  (cytosol)
   Genes: Photobacterium_phosphoreum_S22_bc18__testmultiplegenomes.RAST.CDS.3925

Aminophosphonate metabolism
1. phosphonoacetaldehyde hydrolase
   H2O + Phosphonoacetaldehyde -> Acetaldehyde + phosphate  (cytosol)
   Genes: Photobacterium_phosphoreum_S22_bc18__testmultiplegenomes.RAST.CDS.367

Histone phosphorylation
1. Protein-N(pai)-phosphohistidine:sugar N(pai)-phosphotransferase
   H+ + Protein N-pros-phosphohistidine + L-Sorbose <-> Protein histidine + L-Sorbose 1-phosphate  (cytosol)
   Genes: Photobacterium_phosphoreum_S22_bc18__testmultiplegenomes.RAST.CDS.1870
2. Protein-N(pai)-phosphohistidine:sugar N(pai)-phosphotransferase
   galactitol + Protein N-pros-phosphohistidine -> Galactitol 1-phosphate + Protein histidine  (cytosol)
   Genes: Photobacterium_phosphoreum_S22_bc18__testmultiplegenomes.RAST.CDS.3617 or (Photobacterium_phosphoreum_S22_bc18__testmultiplegenomes.RAST.CDS.4289 or Photobacterium_phosphoreum_S22_bc18__testmultiplegenomes.RAST.CDS.3617 or Photobacterium_phosphoreum_S22_bc18__testmultiplegenomes.RAST.CDS.1874) or Photobacterium_phosphoreum_S22_bc18__testmultiplegenomes.RAST.CDS.3492

Lipoate metabolism
1. RE1944, EC 2.7.7.63, 6.3.1.20
   ATP + Lipoate <-> lipoyl-AMP(1-) + Diphosphate  (cytosol)
   Genes: Photobacterium_phosphoreum_S22_bc18__testmultiplegenomes.RAST.CDS.3314

Selenoamino acid metabolism
1. Selenomethionine Adenosyltransferase, EC 2.5.1.6
   ATP + H2O + selenomethionine -> phosphate + Diphosphate + Se-Adenosylselenomethionine  (cytosol)
   Genes: Photobacterium_phosphoreum_S22_bc18__testmultiplegenomes.RAST.CDS.2157
2. Selenophosphate Synthase, EC 2.7.9.3
   ATP + H2O + Selenide -> AMP + phosphate + Selenophosphate  (cytosol)
   Genes: Photobacterium_phosphoreum_S22_bc18__testmultiplegenomes.RAST.CDS.1729

Others
1. Peptide-methionine thioredoxin-disulfide S-oxidoreductase
   H2O + Peptide-L-methionine + Oxidized thioredoxin <-> Peptide-L-methionine (R)-S-oxide + Reduced thioredoxin  (cytosol)
   Genes: Photobacterium_phosphoreum_S22_bc18__testmultiplegenomes.RAST.CDS.1739

CoA catabolism
1. ATP:Pantothenate 4-Phosphotransferase, EC 2.7.1.33
   N-[(R)-pantothenoyl]-L-cysteinate + ATP <-> N-((R)-4-Phosphopantothenoyl)-L-cysteine + ADP + H+  (cytosol)
   Genes: Photobacterium_phosphoreum_S22_bc18__testmultiplegenomes.RAST.CDS.2741